EMBL GEMs Phormidium ambiguum IAM M 71: Glycine, serine, alanine, and threonine metabolism
Organism: Phormidium ambiguum IAM M 71
3 reactions and 2 genes.
The model file names no subsystems; reactions are grouped by the subsystem or pathway that their identifiers have in BiGG, VMH, KEGG or MetaCyc, so a group may be only a fragment of its pathway.

1. HSDx, EC 1.1.1.3
   L-Homoserine + NAD+ <=> L-Aspartate 4-semialdehyde + H+ + NADH  (cytosol)
   Genes: WP_073594683.1

2. L-allo-Threonine Aldolase, EC 4.1.2.5
   L-Allo-threonine => Acetaldehyde + Glycine  (cytosol)
   Genes: WP_073594263.1

3. Threonine aldolase, EC 4.1.2.5
   L-Threonine => Acetaldehyde + Glycine  (cytosol)
   Genes: WP_073594263.1